Amino acids and related molecules in Thalassotalea agarivorans DSM 19706
Subsystem of EMBL GEMs Thalassotalea agarivorans DSM 19706, a genome-scale metabolic model of Thalassotalea agarivorans DSM 19706. It holds 6 reactions and 3 genes.
The model file names no subsystems; reactions are grouped by the subsystem or pathway that their identifiers have in BiGG, VMH, KEGG or MetaCyc, so a group may be only a fragment of its pathway.

- (R)-2,3-Dihydroxy-3-methylpentanoate -> H2O + R 2 Oxo 3 methylpentanoate in the cytosol. Dihydroxy acid dehydratase  2 3 dihydroxy 3 methylpentanoate, no gene assigned.
- H2O + L-Isoleucine + Nicotinamide adenine dinucleotide <-> H+ + Nicotinamide adenine dinucleotide - reduced + Ammonium + R 2 Oxo 3 methylpentanoate in the cytosol. Isoleucine dehydrogenase (EC 1.4.1.20, 1.4.1.9), encoded by WP_093329098.1.
- Carbamoyl phosphate + L Ornithine <-> L-Citrulline + H+ + Phosphate in the cytosol. Ornithine carbamoyltransferase (EC 2.1.3.3), encoded by WP_093328462.1.
- O-Succinyl-L-homoserine + Methanethiol -> H+ + L-Methionine + Succinate in the cytosol. O succinylhomoserine lyase  methanethiol (EC 4.2.99.9), no gene assigned.
- Hydrogen peroxide + L-Methionine -> H2O + L Methionine S oxide in the cytosol. L methionine S oxide reductase  H2O2, encoded by WP_093327872.1.
- Reduced thioredoxin + L Methionine S oxide -> H2O + L-Methionine + Oxidized thioredoxin in the cytosol. L methionine S oxide reductase  trdrd (EC 1.8.4.13, 1.8.4.14), encoded by WP_093327872.1.